Organism: Sutterella megalosphaeroides. Proteins placed by automatic annotation (unreviewed entries).

Member: UDP-glucose 4-epimerase (EC 5.1.3.2). Genes: galE (SUTMEG_00610, A0A2Z6I8F8)
  UDP-alpha-D-glucose = UDP-alpha-D-galactose [RHEA:22168]

Pathway: galactose metabolism (carbohydrate metabolism) in Sutterella megalosphaeroides.
